CDP-diacylglycerol biosynthesis in Pseudoblastomonas halimionae

Class: Phospholipid metabolism. Proteins placed by automatic annotation (unreviewed entries).

Sub-pathway: CDP-diacylglycerol from sn-glycerol 3-phosphate
Step 3 of 3: phosphatidate cytidylyltransferase (EC 2.7.7.41). Genes: GRI68_03100 (A0A6I4U2J5)
  a 1,2-diacyl-sn-glycero-3-phosphate + CTP + H(+) = a CDP-1,2-diacyl-sn-glycerol + diphosphate [RHEA:16229]
